CDP-diacylglycerol biosynthesis in Agrilus planipennis

Class: Phospholipid metabolism. Proteins placed by automatic annotation (unreviewed entries).

Sub-pathway: CDP-diacylglycerol from sn-glycerol 3-phosphate
Step 3 of 3: phosphatidate cytidylyltransferase (EC 2.7.7.41). Genes: LOC108733033 (A0A1W4W624), LOC108732948 (A0A1W4WHG4), LOC108732950 (A0A7F5RIS2)
  a 1,2-diacyl-sn-glycero-3-phosphate + CTP + H(+) = a CDP-1,2-diacyl-sn-glycerol + diphosphate [RHEA:16229]
